Organism: Luteimonas gilva. Proteins placed by automatic annotation (unreviewed entries).

Member: anhydro-N-acetylmuramic acid kinase (EC 2.7.1.170). Genes: anmK (FCE95_14330, A0A4U5JJX4)
  1,6-anhydro-N-acetyl-beta-muramate + ATP + H2O = N-acetyl-D-muramate 6-phosphate + ADP + H(+) [RHEA:24952]

Pathway: 1,6-anhydro-N-acetylmuramate degradation (amino-sugar metabolism) in Luteimonas gilva.
